Glutamine biosynthesis in Mameliella alba KU6B

Genome GCF_011405015.1 (Alphaproteobacteria); 6 of 6 orthologous groups present.

- GdhA, Glutamate dehydrogenase (COG0334; EC 1.4.1.2;EC 1.4.1.4): KU6B_RS05055 (WP_172429178.1, 484 aa)
  L-glutamate + NAD(+) + H2O = 2-oxoglutarate + NH4(+) + NADH + H(+); L-glutamate + NADP(+) + H2O = 2-oxoglutarate + NH4(+) + NADPH + H(+)
- GlnA, Glutamine synthetase (COG0174; EC 6.3.1.2): KU6B_RS15610 (WP_172430225.1, 467 aa), KU6B_RS18020 (WP_043138005.1, 448 aa), KU6B_RS18030 (WP_043138010.1, 457 aa), KU6B_RS19010 (WP_172430563.1, 476 aa), KU6B_RS19305 (WP_069208927.1, 451 aa)
  L-glutamate + NH4(+) + ATP = L-glutamine + ADP + phosphate + H(+)
- GltB1, Glutamate synthase domain 1 (COG0067; EC 1.4.1.13): KU6B_RS03620 (WP_172429038.1, 1511 aa), KU6B_RS19290 (WP_043146973.1, 309 aa)
  2 L-glutamate + NADP(+) = L-glutamine + 2-oxoglutarate + NADPH + H(+)
- GltB2, Glutamate synthase domain 2 (COG0069; EC 1.4.1.13): KU6B_RS03620 (WP_172429038.1, 1511 aa), KU6B_RS19300 (WP_172430590.1, 448 aa)
  2 L-glutamate + NADP(+) = L-glutamine + 2-oxoglutarate + NADPH + H(+)
- GltB3, Glutamate synthase domain 3 (COG0070; EC 1.4.1.13): KU6B_RS03620 (WP_172429038.1, 1511 aa), KU6B_RS19295 (WP_088715527.1, 225 aa)
  2 L-glutamate + NADP(+) = L-glutamine + 2-oxoglutarate + NADPH + H(+)
- GltD, NADPH-dependent glutamate synthase small chain (COG0493; EC 1.4.1.13): KU6B_RS06905 (WP_172429358.1, 410 aa), KU6B_RS19770 (WP_172430636.1, 442 aa)
  2 L-glutamate + NADP(+) = L-glutamine + 2-oxoglutarate + NADPH + H(+)
